Organism: Spiroplasma tabanidicola. Proteins placed by automatic annotation (unreviewed entries).

Sub-pathway: carbamoyl phosphate from bicarbonate
Step 1 of 1: carbamoyl-phosphate synthase (glutamine-hydrolyzing) (EC 6.3.5.5). Genes: carA (STABA_v1c06900, A0A6I6C9B9)
  hydrogencarbonate + L-glutamine + 2 ATP + H2O = carbamoyl phosphate + L-glutamate + 2 ADP + phosphate + 2 H(+) [RHEA:18633]
  L-glutamine + H2O = L-glutamate + NH4(+) [RHEA:15889]
Step 1 of 1: carbamoyl-phosphate synthase (glutamine-hydrolyzing) (EC 6.3.5.5); carbamoyl-phosphate synthase (ammonia) (EC 6.3.4.16). Genes: carB (STABA_v1c06890, A0A6I6CCM9)
  hydrogencarbonate + L-glutamine + 2 ATP + H2O = carbamoyl phosphate + L-glutamate + 2 ADP + phosphate + 2 H(+) [RHEA:18633]
  hydrogencarbonate + NH4(+) + 2 ATP = carbamoyl phosphate + 2 ADP + phosphate + 2 H(+) [RHEA:18029]

Pathway: L-arginine biosynthesis (amino-acid biosynthesis) in Spiroplasma tabanidicola.
